8-oxo-(d)GTP detoxification I

Organism: Oryza sativa japonica
Source: OryzaCyc PMN 17 (computationally predicted pathway/genome database)

Reaction steps:
1. GTP + 2 hydroxyl radical => 8-oxo-GTP + H2O (RXN-11409; spontaneous)
2. 8-oxo-GTP + H2O => H+ + 8-oxo-GMP + pyrophosphate (EC 3.6.1.55; RXN-11397)
   no enzyme is linked to this step in the database
3. dGTP + 2 hydroxyl radical => 8-oxo-dGTP + H2O (RXN-11410; spontaneous)
4. 8-oxo-dGTP + H2O => H+ + 8-oxo-dGMP + pyrophosphate (EC 3.6.1.55; RXN-11396)
   enzyme: 8-oxo-dGTP diphosphatase, encoded by Os04g0685800

Genes (1): Os04g0685800

Identifier: PWY-6502
Pathway class: 8-oxo-GTP and 8-oxo-dGTP Detoxification; Metabolic Clusters
